Clusters of the STRING functional association network
Organism: Ixodes scapularis

Thyroxine biosynthesis, and Glucose:sodium symporter activity: B7P8G8_IXOSC, B7P9X3_IXOSC, B7PBQ9_IXOSC, B7PC64_IXOSC, B7PFC8_IXOSC, B7PKJ5_IXOSC, B7PQ82_IXOSC, B7Q2Z1_IXOSC, B7Q2Z2_IXOSC, B7Q6G2_IXOSC, B7Q8B9_IXOSC, B7QDB6_IXOSC, B7QE19_IXOSC, B7QE20_IXOSC, B7QGN0_IXOSC, B7QHK9_IXOSC, B7QHL2_IXOSC, B7QMK2_IXOSC
Sodium:solute symporter family: B7PC64_IXOSC, B7PFC8_IXOSC, B7PQ82_IXOSC, B7Q2Z1_IXOSC, B7Q2Z2_IXOSC, B7Q6G2_IXOSC, B7Q8B9_IXOSC, B7QE19_IXOSC, B7QE20_IXOSC, B7QGN0_IXOSC, B7QHK9_IXOSC, B7QMK2_IXOSC
Sodium:solute symporter family: B7PC64_IXOSC, B7PFC8_IXOSC, B7PQ82_IXOSC, B7Q2Z1_IXOSC, B7Q6G2_IXOSC, B7Q8B9_IXOSC, B7QE20_IXOSC
Glucose:sodium symporter activity, and Thyroxine biosynthesis: B7Q2Z2_IXOSC, B7QE19_IXOSC, B7QGN0_IXOSC, B7QHK9_IXOSC, B7QMK2_IXOSC
Thyroxine biosynthesis: B7P9X4_IXOSC, B7PIU0_IXOSC, B7PKI5_IXOSC, B7Q741_IXOSC, B7QID7_IXOSC
Mixed, incl. Procollagen-proline 4-dioxygenase activity, and Acetate ester biosynthetic process: B7P0M7_IXOSC, B7P219_IXOSC, B7P289_IXOSC, B7P2R9_IXOSC, B7P3J0_IXOSC, B7P4N1_IXOSC, B7P4S3_IXOSC, B7P4Z0_IXOSC, B7P597_IXOSC, B7P598_IXOSC, B7P5B6_IXOSC, B7P6B7_IXOSC, B7PCL2_IXOSC, B7PD01_IXOSC, B7PEU5_IXOSC, B7PGJ1_IXOSC, B7PI46_IXOSC, B7PII0_IXOSC, B7PJB2_IXOSC, B7PKJ8_IXOSC, B7PLY8_IXOSC, B7PP34_IXOSC, B7PQF8_IXOSC, B7PQS8_IXOSC, B7PR56_IXOSC, B7PTN4_IXOSC, B7PTN6_IXOSC, B7PTN7_IXOSC, B7PVY9_IXOSC, B7PY43_IXOSC, B7PZM2_IXOSC, B7Q089_IXOSC, B7Q1K6_IXOSC, B7Q351_IXOSC, B7Q4D4_IXOSC, B7Q537_IXOSC, B7Q6X2_IXOSC, B7Q6X3_IXOSC, B7Q8P0_IXOSC, B7Q8R2_IXOSC, B7QCA9_IXOSC, B7QD36_IXOSC, B7QDU9_IXOSC, B7QFS4_IXOSC, B7QGK1_IXOSC, B7QGZ3_IXOSC, B7QLD3_IXOSC, B7QNB3_IXOSC
Mixed, incl. Procollagen-proline 4-dioxygenase activity, and Peptidase C2, calpain, catalytic domain: B7P0M7_IXOSC, B7P219_IXOSC, B7P289_IXOSC, B7P4N1_IXOSC, B7P4S3_IXOSC, B7P597_IXOSC, B7P598_IXOSC, B7P5B6_IXOSC, B7PCL2_IXOSC, B7PD01_IXOSC, B7PEU5_IXOSC, B7PGJ1_IXOSC, B7PI46_IXOSC, B7PJB2_IXOSC, B7PKJ8_IXOSC, B7PLY8_IXOSC, B7PP34_IXOSC, B7PQF8_IXOSC, B7PQS8_IXOSC, B7PR56_IXOSC, B7PTN4_IXOSC, B7PTN6_IXOSC, B7PTN7_IXOSC, B7PVY9_IXOSC, B7PY43_IXOSC, B7PZM2_IXOSC, B7Q089_IXOSC, B7Q1K6_IXOSC, B7Q351_IXOSC, B7Q6X2_IXOSC, B7Q6X3_IXOSC, B7Q8P0_IXOSC, B7Q8R2_IXOSC, B7QCA9_IXOSC, B7QD36_IXOSC, B7QDU9_IXOSC, B7QFS4_IXOSC, B7QGK1_IXOSC, B7QGZ3_IXOSC, B7QLD3_IXOSC
Mixed, incl. Procollagen-proline 4-dioxygenase activity, and Peptidase C2, calpain, catalytic domain: B7P0M7_IXOSC, B7P219_IXOSC, B7P289_IXOSC, B7P4N1_IXOSC, B7P4S3_IXOSC, B7P597_IXOSC, B7P598_IXOSC, B7P5B6_IXOSC, B7PCL2_IXOSC, B7PD01_IXOSC, B7PGJ1_IXOSC, B7PJB2_IXOSC, B7PKJ8_IXOSC, B7PP34_IXOSC, B7PQF8_IXOSC, B7PQS8_IXOSC, B7PR56_IXOSC, B7PTN4_IXOSC, B7PTN6_IXOSC, B7PTN7_IXOSC, B7PVY9_IXOSC, B7PZM2_IXOSC, B7Q089_IXOSC, B7Q1K6_IXOSC, B7Q351_IXOSC, B7Q6X2_IXOSC, B7Q6X3_IXOSC, B7Q8P0_IXOSC, B7Q8R2_IXOSC, B7QCA9_IXOSC, B7QDU9_IXOSC, B7QFS4_IXOSC, B7QGK1_IXOSC, B7QGZ3_IXOSC, B7QLD3_IXOSC
Prolyl 4-hydroxylase, and Proline metabolism: B7P0M7_IXOSC, B7P289_IXOSC, B7P4N1_IXOSC, B7P4S3_IXOSC, B7P597_IXOSC, B7P598_IXOSC, B7PGJ1_IXOSC, B7PP34_IXOSC, B7PQS8_IXOSC, B7PTN4_IXOSC, B7PTN6_IXOSC, B7PTN7_IXOSC, B7PVY9_IXOSC, B7Q351_IXOSC, B7Q8R2_IXOSC, B7QGK1_IXOSC
Prolyl 4-hydroxylase, and Proline metabolism: B7P0M7_IXOSC, B7P4N1_IXOSC, B7P4S3_IXOSC, B7P598_IXOSC, B7PGJ1_IXOSC, B7PQS8_IXOSC, B7PTN7_IXOSC, B7PVY9_IXOSC, B7Q351_IXOSC, B7Q8R2_IXOSC, B7QGK1_IXOSC
Proline metabolism, and L-proline biosynthetic process: B7P0M7_IXOSC, B7P4N1_IXOSC, B7PTN7_IXOSC, B7PVY9_IXOSC, B7Q351_IXOSC, B7Q8R2_IXOSC
Mixed, incl. Peptidase C2, calpain, catalytic domain, and Protein autoprocessing: B7P219_IXOSC, B7P5B6_IXOSC, B7PCL2_IXOSC, B7PJB2_IXOSC, B7PKJ8_IXOSC, B7PQF8_IXOSC, B7PR56_IXOSC, B7PZM2_IXOSC, B7Q089_IXOSC, B7Q1K6_IXOSC, B7Q6X3_IXOSC, B7Q8P0_IXOSC, B7QCA9_IXOSC, B7QDU9_IXOSC, B7QFS4_IXOSC, B7QGZ3_IXOSC
Peptidase C2, calpain, catalytic domain, and Positive regulation of necrotic cell death: B7P5B6_IXOSC, B7PJB2_IXOSC, B7PKJ8_IXOSC, B7PQF8_IXOSC, B7PZM2_IXOSC, B7Q089_IXOSC, B7Q1K6_IXOSC, B7QCA9_IXOSC, B7QDU9_IXOSC, B7QFS4_IXOSC
calpain_III, and Protein of unknown function (DUF3421): B7P5B6_IXOSC, B7PZM2_IXOSC, B7QCA9_IXOSC, B7QDU9_IXOSC, B7QFS4_IXOSC
Peptidase C2, calpain family, and Positive regulation of necrotic cell death: B7PJB2_IXOSC, B7PKJ8_IXOSC, B7PQF8_IXOSC, B7Q089_IXOSC, B7Q1K6_IXOSC
Acetate ester biosynthetic process: B7P2R9_IXOSC, B7P3J0_IXOSC, B7P4Z0_IXOSC, B7Q537_IXOSC, B7QNB3_IXOSC
Solute:sodium symporter activity: B7Q1Y5_IXOSC, B7QH82_IXOSC, B7QIG6_IXOSC, B7QIG7_IXOSC, B7QLB9_IXOSC
Mostly uncharacterized, incl. Delamination, and Pyrophosphate hydrolysis: B7P8L1_IXOSC, B7PDG6_IXOSC, B7PF30_IXOSC, B7PJN7_IXOSC, B7PLX4_IXOSC, B7PT53_IXOSC, B7Q230_IXOSC, B7Q6X6_IXOSC, B7Q7F2_IXOSC, B7Q7G8_IXOSC, B7Q856_IXOSC, B7Q8Z5_IXOSC, B7QCU3_IXOSC, B7QE11_IXOSC, B7QIA5_IXOSC, B7QL77_IXOSC
Delamination, and Epigenetic maintenance of chromatin in transcription-competent conformation: B7P8L1_IXOSC, B7PDG6_IXOSC, B7PF30_IXOSC, B7Q7F2_IXOSC, B7QL77_IXOSC
Mixed, incl. Pyrophosphate hydrolysis, and RNA-DNA hybrid ribonuclease activity: B7Q230_IXOSC, B7Q7G8_IXOSC, B7Q856_IXOSC, B7Q8Z5_IXOSC, B7QCU3_IXOSC, B7QE11_IXOSC, B7QIA5_IXOSC
Mixed, incl. Protein repair, and Metabolism of ingested MeSeO2H into MeSeH: B7P367_IXOSC, B7PA90_IXOSC, B7PNU9_IXOSC, B7PR82_IXOSC, B7PTG8_IXOSC, B7PVF3_IXOSC, B7PXT0_IXOSC, B7Q8W6_IXOSC, B7QJH0_IXOSC, Q5S1X7_IXOSC
CRAL-TRIO lipid binding domain superfamily, and Oxysterol-binding protein: B7P2I1_IXOSC, B7P378_IXOSC, B7P3B0_IXOSC, B7P3M0_IXOSC, B7P4J3_IXOSC, B7P770_IXOSC, B7P7L6_IXOSC, B7P7Q4_IXOSC, B7PBA1_IXOSC, B7PBA2_IXOSC, B7PBA3_IXOSC, B7PBG6_IXOSC, B7PD70_IXOSC, B7PDR7_IXOSC, B7PE28_IXOSC, B7PFK0_IXOSC, B7PGR3_IXOSC, B7PH47_IXOSC, B7PJC3_IXOSC, B7PJJ9_IXOSC, B7PQB8_IXOSC, B7PR50_IXOSC, B7PRU4_IXOSC, B7PSH5_IXOSC, B7PUA8_IXOSC, B7PUL1_IXOSC, B7PUU0_IXOSC, B7PYH7_IXOSC, B7Q0B4_IXOSC, B7Q0L3_IXOSC, B7Q2K9_IXOSC, B7Q4H5_IXOSC, B7Q765_IXOSC, B7Q776_IXOSC, B7Q875_IXOSC, B7Q959_IXOSC, B7QAC5_IXOSC, B7QB22_IXOSC, B7QB67_IXOSC, B7QB68_IXOSC, B7QB69_IXOSC, B7QB71_IXOSC, B7QB72_IXOSC, B7QB73_IXOSC, B7QB74_IXOSC, B7QB75_IXOSC, B7QB76_IXOSC, B7QDB7_IXOSC, B7QDP5_IXOSC, B7QE92_IXOSC, B7QEF1_IXOSC, B7QFQ7_IXOSC, B7QFQ8_IXOSC, B7QGI9_IXOSC, B7QHN4_IXOSC, B7QM76_IXOSC
Metabolism of ingested MeSeO2H into MeSeH, and Thioredoxin: B7PR82_IXOSC, B7PTG8_IXOSC, B7PXT0_IXOSC, B7Q8W6_IXOSC, Q5S1X7_IXOSC
CRAL-TRIO lipid binding domain superfamily, and Oxysterol-binding protein: B7P2I1_IXOSC, B7P378_IXOSC, B7P3B0_IXOSC, B7P3M0_IXOSC, B7P4J3_IXOSC, B7P770_IXOSC, B7P7L6_IXOSC, B7P7Q4_IXOSC, B7PBA1_IXOSC, B7PBG6_IXOSC, B7PD70_IXOSC, B7PDR7_IXOSC, B7PE28_IXOSC, B7PFK0_IXOSC, B7PGR3_IXOSC, B7PH47_IXOSC, B7PJJ9_IXOSC, B7PQB8_IXOSC, B7PR50_IXOSC, B7PRU4_IXOSC, B7PSH5_IXOSC, B7PUA8_IXOSC, B7PUL1_IXOSC, B7PUU0_IXOSC, B7PYH7_IXOSC, B7Q0B4_IXOSC, B7Q0L3_IXOSC, B7Q2K9_IXOSC, B7Q765_IXOSC, B7Q776_IXOSC, B7Q875_IXOSC, B7Q959_IXOSC, B7QAC5_IXOSC, B7QB22_IXOSC, B7QB67_IXOSC, B7QB68_IXOSC, B7QB69_IXOSC, B7QB72_IXOSC, B7QB73_IXOSC, B7QB74_IXOSC, B7QB75_IXOSC, B7QB76_IXOSC, B7QDB7_IXOSC, B7QDP5_IXOSC, B7QE92_IXOSC, B7QEF1_IXOSC, B7QFQ7_IXOSC, B7QFQ8_IXOSC, B7QGI9_IXOSC, B7QHN4_IXOSC, B7QM76_IXOSC
Mixed, incl. Phosphatidylinositol transfer activity, and Oxysterol-binding protein: B7P2I1_IXOSC, B7P378_IXOSC, B7P4J3_IXOSC, B7P7L6_IXOSC, B7P7Q4_IXOSC, B7PBG6_IXOSC, B7PD70_IXOSC, B7PE28_IXOSC, B7PFK0_IXOSC, B7PGR3_IXOSC, B7PH47_IXOSC, B7PJJ9_IXOSC, B7PQB8_IXOSC, B7PR50_IXOSC, B7PRU4_IXOSC, B7PSH5_IXOSC, B7PUA8_IXOSC, B7PUL1_IXOSC, B7PUU0_IXOSC, B7PYH7_IXOSC, B7Q0B4_IXOSC, B7Q0L3_IXOSC, B7Q2K9_IXOSC, B7Q765_IXOSC, B7Q776_IXOSC, B7Q875_IXOSC, B7Q959_IXOSC, B7QAC5_IXOSC, B7QB22_IXOSC, B7QB67_IXOSC, B7QB69_IXOSC, B7QB72_IXOSC, B7QB73_IXOSC, B7QB74_IXOSC, B7QB75_IXOSC, B7QB76_IXOSC, B7QDB7_IXOSC, B7QDP5_IXOSC, B7QE92_IXOSC, B7QEF1_IXOSC, B7QFQ7_IXOSC, B7QFQ8_IXOSC, B7QGI9_IXOSC, B7QHN4_IXOSC, B7QM76_IXOSC
Mixed, incl. Phosphatidylinositol transfer activity, and Oxysterol-binding protein: B7P2I1_IXOSC, B7P378_IXOSC, B7P4J3_IXOSC, B7P7L6_IXOSC, B7P7Q4_IXOSC, B7PBG6_IXOSC, B7PD70_IXOSC, B7PE28_IXOSC, B7PFK0_IXOSC, B7PGR3_IXOSC, B7PH47_IXOSC, B7PJJ9_IXOSC, B7PQB8_IXOSC, B7PR50_IXOSC, B7PRU4_IXOSC, B7PSH5_IXOSC, B7PUA8_IXOSC, B7PUL1_IXOSC, B7PUU0_IXOSC, B7PYH7_IXOSC, B7Q0B4_IXOSC, B7Q0L3_IXOSC, B7Q2K9_IXOSC, B7Q765_IXOSC, B7Q776_IXOSC, B7Q875_IXOSC, B7Q959_IXOSC, B7QAC5_IXOSC, B7QB22_IXOSC, B7QB69_IXOSC, B7QB72_IXOSC, B7QB73_IXOSC, B7QB75_IXOSC, B7QDB7_IXOSC, B7QDP5_IXOSC, B7QE92_IXOSC, B7QEF1_IXOSC, B7QFQ7_IXOSC, B7QFQ8_IXOSC, B7QGI9_IXOSC
Mixed, incl. Oxysterol-binding protein, and Phosphatidylinositol transfer activity: B7P2I1_IXOSC, B7P378_IXOSC, B7P4J3_IXOSC, B7P7L6_IXOSC, B7P7Q4_IXOSC, B7PBG6_IXOSC, B7PD70_IXOSC, B7PE28_IXOSC, B7PFK0_IXOSC, B7PGR3_IXOSC, B7PH47_IXOSC, B7PJJ9_IXOSC, B7PQB8_IXOSC, B7PR50_IXOSC, B7PRU4_IXOSC, B7PSH5_IXOSC, B7PUA8_IXOSC, B7PUL1_IXOSC, B7PUU0_IXOSC, B7PYH7_IXOSC, B7Q0B4_IXOSC, B7Q0L3_IXOSC, B7Q765_IXOSC, B7Q776_IXOSC, B7Q875_IXOSC, B7Q959_IXOSC, B7QAC5_IXOSC, B7QB22_IXOSC, B7QB73_IXOSC, B7QDP5_IXOSC, B7QE92_IXOSC, B7QEF1_IXOSC, B7QFQ7_IXOSC, B7QFQ8_IXOSC, B7QGI9_IXOSC
Mixed, incl. Oxysterol-binding protein, and START domain: B7P2I1_IXOSC, B7P378_IXOSC, B7P4J3_IXOSC, B7P7L6_IXOSC, B7P7Q4_IXOSC, B7PBG6_IXOSC, B7PE28_IXOSC, B7PFK0_IXOSC, B7PGR3_IXOSC, B7PH47_IXOSC, B7PJJ9_IXOSC, B7PQB8_IXOSC, B7PR50_IXOSC, B7PRU4_IXOSC, B7PSH5_IXOSC, B7PUA8_IXOSC, B7PUL1_IXOSC, B7PUU0_IXOSC, B7PYH7_IXOSC, B7Q0B4_IXOSC, B7Q0L3_IXOSC, B7Q875_IXOSC, B7QAC5_IXOSC, B7QB22_IXOSC, B7QDP5_IXOSC, B7QE92_IXOSC, B7QEF1_IXOSC, B7QFQ7_IXOSC, B7QFQ8_IXOSC, B7QGI9_IXOSC
Mixed, incl. Oxysterol-binding protein, and START domain: B7P2I1_IXOSC, B7P378_IXOSC, B7P4J3_IXOSC, B7P7L6_IXOSC, B7P7Q4_IXOSC, B7PBG6_IXOSC, B7PE28_IXOSC, B7PFK0_IXOSC, B7PH47_IXOSC, B7PJJ9_IXOSC, B7PQB8_IXOSC, B7PR50_IXOSC, B7PRU4_IXOSC, B7PUL1_IXOSC, B7PYH7_IXOSC, B7Q0B4_IXOSC, B7Q0L3_IXOSC, B7Q875_IXOSC, B7QAC5_IXOSC, B7QB22_IXOSC, B7QDP5_IXOSC, B7QE92_IXOSC, B7QEF1_IXOSC, B7QGI9_IXOSC
Mixed, incl. Oxysterol-binding protein, and START domain: B7P2I1_IXOSC, B7P4J3_IXOSC, B7P7Q4_IXOSC, B7PBG6_IXOSC, B7PE28_IXOSC, B7PFK0_IXOSC, B7PJJ9_IXOSC, B7PQB8_IXOSC, B7PR50_IXOSC, B7PRU4_IXOSC, B7PUL1_IXOSC, B7PYH7_IXOSC, B7Q0B4_IXOSC, B7Q0L3_IXOSC, B7Q875_IXOSC, B7QB22_IXOSC, B7QDP5_IXOSC, B7QE92_IXOSC, B7QEF1_IXOSC
Oxysterol-binding protein, and FFAT motif binding: B7P2I1_IXOSC, B7P7Q4_IXOSC, B7PBG6_IXOSC, B7PE28_IXOSC, B7PFK0_IXOSC, B7PQB8_IXOSC, B7PRU4_IXOSC, B7Q0B4_IXOSC, B7Q0L3_IXOSC, B7Q875_IXOSC, B7QEF1_IXOSC
FFAT motif binding, and Perinuclear endoplasmic reticulum: B7PE28_IXOSC, B7PRU4_IXOSC, B7Q0B4_IXOSC, B7Q875_IXOSC, B7QEF1_IXOSC
START domain: B7P4J3_IXOSC, B7PJJ9_IXOSC, B7PR50_IXOSC, B7PYH7_IXOSC, B7QB22_IXOSC, B7QE92_IXOSC
Mixed, incl. RH2 domain, and SAPAP family: B7P378_IXOSC, B7P7L6_IXOSC, B7PH47_IXOSC, B7QAC5_IXOSC, B7QGI9_IXOSC
Mixed, incl. Amine transport, and Cortical endoplasmic reticulum: B7PGR3_IXOSC, B7PSH5_IXOSC, B7PUA8_IXOSC, B7PUU0_IXOSC, B7QFQ7_IXOSC, B7QFQ8_IXOSC
Sterol binding, and Domain involved in innate immunity and lipid metabolism.: B7P1A9_IXOSC, B7P9T2_IXOSC, B7PAQ8_IXOSC, B7PJA4_IXOSC, B7PJL6_IXOSC, B7PKF8_IXOSC, B7PL51_IXOSC, B7PL73_IXOSC, B7PLY4_IXOSC, B7PNB2_IXOSC, B7PPF5_IXOSC, B7PQ14_IXOSC, B7PQ15_IXOSC, B7PQ51_IXOSC, B7PY52_IXOSC, B7PZI0_IXOSC, B7Q2Y3_IXOSC, B7Q350_IXOSC, B7Q3K2_IXOSC, B7Q6I9_IXOSC, B7Q7I8_IXOSC, B7QGG0_IXOSC, B7QJ67_IXOSC
Sterol binding, and Domain involved in innate immunity and lipid metabolism.: B7P1A9_IXOSC, B7PAQ8_IXOSC, B7PJA4_IXOSC, B7PJL6_IXOSC, B7PKF8_IXOSC, B7PL51_IXOSC, B7PNB2_IXOSC, B7PPF5_IXOSC, B7PQ14_IXOSC, B7PQ15_IXOSC, B7PQ51_IXOSC, B7PY52_IXOSC, B7PZI0_IXOSC, B7Q2Y3_IXOSC, B7Q350_IXOSC, B7Q3K2_IXOSC, B7Q7I8_IXOSC, B7QGG0_IXOSC
Domain involved in innate immunity and lipid metabolism., and Niemann-Pick C1 N terminus: B7P1A9_IXOSC, B7PAQ8_IXOSC, B7PJA4_IXOSC, B7PKF8_IXOSC, B7PNB2_IXOSC, B7PPF5_IXOSC, B7PQ14_IXOSC, B7PQ15_IXOSC, B7PQ51_IXOSC, B7PY52_IXOSC, B7Q350_IXOSC
Domain involved in innate immunity and lipid metabolism., and Lipid digestion: B7P1A9_IXOSC, B7PAQ8_IXOSC, B7PQ14_IXOSC, B7PQ51_IXOSC, B7Q350_IXOSC
Mixed, incl. Popeye protein, and Haemolysin-III related: B7P1J8_IXOSC, B7P1K4_IXOSC, B7P3K6_IXOSC, B7P4C2_IXOSC, B7P8Q9_IXOSC, B7PAY3_IXOSC, B7PB83_IXOSC, B7PC26_IXOSC, B7PHC0_IXOSC, B7PHC1_IXOSC, B7PJX0_IXOSC, B7PKS3_IXOSC, B7PNL2_IXOSC, B7PPP9_IXOSC, B7PQC3_IXOSC, B7PY64_IXOSC, B7PZL1_IXOSC, B7Q1Z5_IXOSC, B7Q8H5_IXOSC, B7QA32_IXOSC, B7QFV7_IXOSC, B7QHP7_IXOSC, B7QIJ1_IXOSC, B7QM00_IXOSC, B7QN84_IXOSC, B7QNK2_IXOSC, B7QNV7_IXOSC
